A KEGG organism pathway
Organism: Aureibacter tunicatorum (Prokaryotes > Bacteria > Bacteroidota > Aureibacter)
Projected from a reference pathway through KEGG orthologs, so not all of it need apply to this organism.

[Reaction sequence 1 (genes listed for only part of it)]
Step 1: Sulfur-carrier protein => Adenylyl-[sulfur-carrier protein]. Reaction R07459. No gene is listed for this step.
Step 2: Adenylyl-[sulfur-carrier protein] => Thiocarboxy-[sulfur-carrier protein]. Reaction R07461. No gene is listed for this step.
Step 3: New starting compound: L-Tyrosine => Iminoglycine. L-Tyrosine + S-Adenosyl-L-methionine + Reduced acceptor <=> Iminoglycine + 4-Cresol + 5'-Deoxyadenosine + L-Methionine + Acceptor (R10246, EC 4.1.99.19). Catalysed by 2-iminoacetate synthase: thiH (AUTU_47780).
Step 4: 1-Deoxy-D-xylulose 5-phosphate + Iminoglycine + Thiocarboxy-[sulfur-carrier protein] => 2-[(2R,5Z)-2-Carboxy-4-methylthiazol-5(2H)-ylidene]ethyl phosphate. 1-Deoxy-D-xylulose 5-phosphate + Iminoglycine + Thiocarboxy-[sulfur-carrier protein] <=> 2-[(2R,5Z)-2-Carboxy-4-methylthiazol-5(2H)-ylidene]ethyl phosphate + Sulfur-carrier protein + 2 H2O (R10247, EC 2.8.1.10). Catalysed by thiazole synthase: thiG (AUTU_47770).
Step 5: 2-[(2R,5Z)-2-Carboxy-4-methylthiazol-5(2H)-ylidene]ethyl phosphate => 2-(2-Carboxy-4-methylthiazol-5-yl)ethyl phosphate. Reaction R09977. No gene is listed for this step.
Step 6: New starting compound: Aminoimidazole ribotide => 4-Amino-2-methyl-5-(phosphooxymethyl)pyrimidine. Aminoimidazole ribotide + S-Adenosyl-L-methionine <=> 4-Amino-2-methyl-5-(phosphooxymethyl)pyrimidine + 5'-Deoxyadenosine + L-Methionine + Formate + CO (R03472, EC 4.1.99.17). Catalysed by phosphomethylpyrimidine synthase: thiC (AUTU_47750).
Step 7: 4-Amino-2-methyl-5-(phosphooxymethyl)pyrimidine => 4-Amino-5-hydroxymethyl-2-methylpyrimidine diphosphate. ATP + 4-Amino-2-methyl-5-(phosphooxymethyl)pyrimidine <=> ADP + 4-Amino-5-hydroxymethyl-2-methylpyrimidine diphosphate (R04509, EC 2.7.4.7). Catalysed by hydroxymethylpyrimidine/phosphomethylpyrimidine kinase: AUTU_07640.
Step 8: 4-Amino-5-hydroxymethyl-2-methylpyrimidine diphosphate + 2-(2-Carboxy-4-methylthiazol-5-yl)ethyl phosphate => Thiamin monophosphate. 4-Amino-5-hydroxymethyl-2-methylpyrimidine diphosphate + 2-(2-Carboxy-4-methylthiazol-5-yl)ethyl phosphate <=> Thiamin monophosphate + Diphosphate + CO2 (R10712, EC 2.5.1.3). Catalysed by thiamine-phosphate pyrophosphorylase: AUTU_47500, thiE (AUTU_47760).
Step 9: Thiamin monophosphate => Thiamin diphosphate. ATP + Thiamin monophosphate <=> ADP + Thiamin diphosphate (R00617, EC 2.7.4.16). Catalysed by thiamine-monophosphate kinase: thiL (AUTU_24470).

[Reaction sequence 2 (genes listed for only part of it)]
Step 1: 5-(2-Hydroxyethyl)-4-methylthiazole => 4-Methyl-5-(2-phosphooxyethyl)thiazole. Reaction R04448. No gene is listed for this step.
Step 2: New starting compound: 4-Amino-5-hydroxymethyl-2-methylpyrimidine => 4-Amino-2-methyl-5-(phosphooxymethyl)pyrimidine. ATP + 4-Amino-5-hydroxymethyl-2-methylpyrimidine <=> ADP + 4-Amino-2-methyl-5-(phosphooxymethyl)pyrimidine (R03471, EC 2.7.1.49). Catalysed by hydroxymethylpyrimidine/phosphomethylpyrimidine kinase: AUTU_07640.
Step 3: 4-Amino-2-methyl-5-(phosphooxymethyl)pyrimidine => 4-Amino-5-hydroxymethyl-2-methylpyrimidine diphosphate. Reaction R04509 (AUTU_07640), as in step 7 of reaction sequence 1.
Step 4: 4-Amino-5-hydroxymethyl-2-methylpyrimidine diphosphate + 4-Methyl-5-(2-phosphooxyethyl)thiazole => Thiamin monophosphate. 4-Amino-5-hydroxymethyl-2-methylpyrimidine diphosphate + 4-Methyl-5-(2-phosphooxyethyl)thiazole <=> Diphosphate + Thiamin monophosphate (R03223, EC 2.5.1.3). Catalysed by thiamine-phosphate pyrophosphorylase: AUTU_47500, thiE.

[Further reactions]
Thiamin monophosphate => Thiamine. Thiamin monophosphate + H2O <=> Thiamine + Orthophosphate (R02135, EC 3.1.3.1, 3.1.3.100). Catalysed by alkaline phosphatase: AUTU_00850; ribosome biogenesis GTPase / thiamine phosphate phosphatase: rsgA2 (AUTU_03810), rsgA (AUTU_05660).
Thiamin diphosphate => Thiamin monophosphate. Thiamin diphosphate + H2O <=> Thiamin monophosphate + Orthophosphate (R00615, EC 3.6.1.-). Catalysed by ribosome biogenesis GTPase / thiamine phosphate phosphatase: rsgA2, rsgA.
Thiamin diphosphate => Thiamin triphosphate. Thiamin diphosphate + ADP <=> Thiamin triphosphate + AMP (R11319, EC 2.7.4.3). Catalysed by adenylate kinase: adk (AUTU_33740).
D-Glyceraldehyde 3-phosphate + Pyruvate => 1-Deoxy-D-xylulose 5-phosphate. Pyruvate + D-Glyceraldehyde 3-phosphate <=> 1-Deoxy-D-xylulose 5-phosphate + CO2 (R05636, EC 2.2.1.7). Catalysed by 1-deoxy-D-xylulose-5-phosphate synthase: dxs (AUTU_16370).
[Enzyme]-cysteine + L-Cysteine => [Enzyme]-S-sulfanylcysteine. [Enzyme]-cysteine + L-Cysteine <=> [Enzyme]-S-sulfanylcysteine + L-Alanine (R07460, EC 2.8.1.7). Catalysed by cysteine desulfurase: AUTU_03150.

The pathway described above: Thiamine metabolism - Aureibacter tunicatorum
KEGG pathway atk00730
Class: Metabolism > Metabolism of cofactors and vitamins
